Nutrient uptake > nitrogen assimilation > ammonium assimilation > glutamine synthetase activities > cytosolic glutamine synthetase (GLN1)
Marchantia polymorpha, MapMan bin assignment (PLAZA 5.0)

Identifier: 25.1.4.1.1
Parent bin: Nutrient uptake > nitrogen assimilation > ammonium assimilation > glutamine synthetase activities

Genes assigned to this bin (4):
- Mapoly0005s0209
- Mapoly0032s0051
- Mapoly0173s0020
- Mapoly3414s0001
